Organism: Erigeron canadensis
Source: MapMan bin assignment (PLAZA 5.0)

Proton-translocating (11):
ECA232G3736, ECA233G5769, ECA234G3606, ECA234G4755, ECA236G2277, ECA240G2999, ECA240G4027, ECA246G2163, ECA246G4365, ECA247G0819, ECA247G3075

MapMan bin: Solute transport > primary active transport > P-type ATPase superfamily > P3 family
Identifier: 24.1.2.3
Parent bin: Solute transport > primary active transport > P-type ATPase superfamily
Child terms with annotated genes: Solute transport > primary active transport > P-type ATPase superfamily > P3 family > P3A-type proton-translocating ATPase (AHA) (11)
